Exchange and demand reactions in Sphaerotilus natans subsp natans DSM 6575
Subsystem of EMBL GEMs Sphaerotilus natans subsp natans DSM 6575, a genome-scale metabolic model of Sphaerotilus natans subsp natans DSM 6575. It holds 143 reactions.

Boundary reactions, extracellular space, both ways: D-Glucose; H2O; 2-Dehydro-D-gluconate; H+; 2-Phosphoglycolate; 3,4-Dihydroxybenzoate; 3,4-Dihydroxy-trans-cinnamate; L-Leucine; 3-Methylbutanoic acid; Chloride; Dextrin; L-Arabinose; Acetaldehyde; Acetate; Phosphate; Ammonium; 2-Oxoglutarate; L-Malate; D-Alanyl-D-alanine; L-Asparagine; L-Glutamine; L-Threonine; Maltose; D Arabinose; Fe3+; L-Lysine; L-Aspartate; Arsenite; Arsenate; Potassium; L-Proline; Cellobiose; Methanol; Butanol; Butyrate (n-C4:0); Benzoate; Calcium; 1,5-Diaminopentane; Catechol; Choline sulfate; Citrate; Magnesium; Mn2+; Co2+; Zinc; Succinate; Formate; Oxalate; CO2; Cu2+; Cu+; Cyanate; O2; L-Glutamate; Decanoate (n-C10:0); 2-Dehydro-3-deoxy-D-gluconate; D-Lactate; Phosphoethanolamine KDO(2)-lipid (A); Ethanolamine; Ethanol; H2; Fe2+; Ferrichrome; Ferrichrome minus Fe(III); Enterochelin; Fe-enterobactin; Ferulate; Formamide; Folate; D-Fructose; Fumarate; D-Galactose; D Galactarate; D-Galactarate; Reduced glutathione; D-Glucarate; D-Glucuronate; D-Glyceraldehyde; Glycine betaine; Glycolate; Glycerol; 4-Amino-4-deoxy-L-arabinose modified core oligosaccharide lipid A (G. metallireducens, variant 1); Oxidized glutathione; Hydrogen peroxide; Guanine; Hydrogen sulfide; Hexanesulfonate; L-Histidine; 4-Hydroxyphenylacetate; Hypoxanthine; Taurine; Isobutyrate; L-Isoleucine; KDO(2)-lipid IV(A); Lactose; L-Lactate; D-Malate; Maltoheptaose; D-Mannose 6-phosphate; Molybdate; Methanesulfonate; NMN; Nitrite; N Ribosylnicotinamide C11H15N2O5; Nitrate; Nitric oxide; Oxaloacetate; Undecaprenyl diphosphate galactose-rhamnose-mannose-abequose-acetyl; Octanoate (n-C8:0); Orotate; Phenylacetic acid; Phthiocerol dimycocerosate A (Mtb); Propionate (n-C3:0); L-Prolinylglycine; Putrescine; Pyruvate; Sulfate; L-Valine; Raffinose; Spermidine; Urea; D-Ribose; Salmochelin-S4-Fe-III; Salmochelin-S4; Shikimate; Sulfite; Sulfur; Trans 4 Hydroxycinnamate; D-tartrate; L-tartrate; Trimethylamine; Trimethylamine N-oxide; Toluene; Trehalose; Thiosulfate; D-Xylose.
Boundary reactions, cytosol, leaves the system: 2-Octaprenyl-6-hydroxyphenol; 4-Hydroxy-benzyl alcohol; 5'-deoxyribose; Bis-molybdopterin guanine dinucleotide; Heme O; Lipoate (protein bound); Siroheme.